Gut microbiome atlas model msp_0496: Starch and sucrose metabolism
Organism: unclassified Lachnospiraceae (metagenomic species pangenome msp_0496)
14 reactions.
The model file names no subsystems; reactions are grouped by the subsystem or pathway that their identifiers have in BiGG, VMH, KEGG or MetaCyc, so a group may be only a fragment of its pathway.

- H2O + CELB → 2 beta-D-Glucose in the cytosol. beta-D-Glucoside glucohydrolase (EC 3.2.1.21), no gene assigned.
- H2O + CELB → 2 D-Glucose in the cytosol. 1,4-beta-D-Glucan glucohydrolase (EC 3.2.1.74, 3.2.1.21), no gene assigned.
- Maltose + Amylotriose ⇌ D-Glucose + Maltotetraose in the cytosol. Amylomaltase (maltotriose) (EC 2.4.1.25), no gene assigned.
- Maltose + Maltotetraose ⇌ D-Glucose + Maltopentaose in the cytosol. Amylomaltase (maltotetraose) (EC 2.4.1.25), no gene assigned.
- Maltose + Maltopentaose ⇌ D-Glucose + Maltohexaose in the cytosol. Amylomaltase (maltopentaose) (EC 2.4.1.25), no gene assigned.
- UDPglucuronate ⇌ UDPgalacturonate in the cytosol. UDPglucuronate 4-epimerase (EC 5.1.3.6), no gene assigned.
- beta-D-Glucose 1-phosphate ⇌ beta-D-Glucose 6-phosphate in the cytosol. beta-D-Glucose 1-phosphate 1,6-phosphomutase (EC 5.4.2.6), no gene assigned.
- Phosphate + H+ + Starch ⇌ Glucose-1-phosphate + Amylose in the cytosol. 1,4-alpha-D-Glucan:orthophosphate alpha-D-glucosyltransferase (EC 2.4.1.1), no gene assigned.
- ATP + Glucose-1-phosphate ⇌ PPi + ADPglucose in the cytosol. ATP:alpha-D-glucose-1-phosphate adenyltransferase (EC 2.7.7.27), no gene assigned.
- CTP + Glucose-1-phosphate ⇌ PPi + CDP-glucose in the cytosol. CTP:D-glucose-1-phosphate cytidylyltransferase (EC 2.7.7.33), no gene assigned.
- H2O + Cyclomaltodextrin → Maltodextrin in the cytosol. Cyclomaltodextrin dextrin-hydrolase (decyclizing) (EC 3.2.1.54), no gene assigned.
- H2O + D-Glucoside → D-Glucose + ROH in the cytosol. D-Glucoside glucohydrolase (EC 3.2.1.21), no gene assigned.
- Starch → 4 D-Glucose + Maltose in the cytosol. 1,4-alpha-D-Glucan maltohydrolase (EC 3.2.1.2), no gene assigned.
- H2O + Maltose → 2 D-Glucose in the cytosol. alpha-D-Glucoside glucohydrolase (EC 3.2.1.20), no gene assigned.